Vitamins and Cofactor Biosynthesis in Psychromonas arctica DSM 14288
Subsystem of EMBL GEMs Psychromonas arctica DSM 14288, a genome-scale metabolic model of Psychromonas arctica DSM 14288. It holds 3 reactions and 2 genes.
The model file names no subsystems; reactions are grouped by the subsystem or pathway that their identifiers have in BiGG, VMH, KEGG or MetaCyc, so a group may be only a fragment of its pathway.

1. Acyl Carrier Protein Synthase (ACPS), EC 3.6.1.-
   CoA + H2O → 2 H+ + Pantetheine 4'-phosphate + Adenosine 3',5'-bisphosphate  (cytosol)
   Genes: WP_028868260.1

2. 5,10-methylenetetrahydrofolate reductase (FADH2) (MTHFR), EC 1.7.99.5
   FADH2 + H+ + 5,10-Methylenetetrahydrofolate → 5-Methyltetrahydrofolate + FAD  (cytosol)

3. Phosphopantothenate-cysteine ligase (PPNCL), EC 6.3.2.5
   D-4'-Phosphopantothenate + CTP + L-Cysteine → N-((R)-4-Phosphopantothenoyl)-L-cysteine + CDP + H+ + Phosphate  (cytosol)
   Genes: WP_028869453.1

Genes: WP_028868260.1, WP_028869453.1